Organism: Acer truncatum
Source: MapMan bin assignment (PLAZA 5.0)

Genes assigned to this bin (1):
- Atru.chr7.1212

MapMan bin: RNA biosynthesis > RNA polymerase II-dependent transcription > transcription co-activation > MEDIATOR complex > head module > component MED17
Identifier: 15.3.4.4.1.4
Parent bin: RNA biosynthesis > RNA polymerase II-dependent transcription > transcription co-activation > MEDIATOR complex > head module
